L-serine biosynthesis in Aspergillus vadensis CBS 113365

Class: Amino-acid biosynthesis. Proteins placed by automatic annotation (unreviewed entries).

Sub-pathway: L-serine from 3-phospho-D-glycerate
Step 1 of 3: phosphoglycerate dehydrogenase (EC 1.1.1.95); 2-oxoglutarate reductase (EC 1.1.1.399). Genes: BO88DRAFT_402662 (A0A319BMU8)
  (2R)-3-phosphoglycerate + NAD(+) = 3-phosphooxypyruvate + NADH + H(+) [RHEA:12641]
  (R)-2-hydroxyglutarate + NAD(+) = 2-oxoglutarate + NADH + H(+) [RHEA:49612]
Step 2 of 3: phosphoserine transaminase (EC 2.6.1.52). Genes: BO88DRAFT_403831 (A0A319BWF1)
  O-phospho-L-serine + 2-oxoglutarate = 3-phosphooxypyruvate + L-glutamate [RHEA:14329]
  4-(phosphooxy)-L-threonine + 2-oxoglutarate = (R)-3-hydroxy-2-oxo-4-phosphooxybutanoate + L-glutamate [RHEA:16573]

Not placed at a step:
Other members. Genes: BO88DRAFT_471698 (A0A319AY92)
